Gut microbiome atlas model msp_0647: D-Glutamine and D-glutamate metabolism
Organism: Clostridia bacterium UC5.1-2E3 (metagenomic species pangenome msp_0647)
3 reactions.
The model file names no subsystems; reactions are grouped by the subsystem or pathway that their identifiers have in BiGG, VMH, KEGG or MetaCyc, so a group may be only a fragment of its pathway.

reaction | equation | compartment | EC | gene rule | PMID
D-Glutamine amidohydrolase | H2O + D-Glutamine → NH3 + D-Glutamate | cytosol | 3.5.1.2, 3.5.1.35, 3.5.1.38 | - | -
UDP-N-acetylmuramoyl-L-alanine:D-glutamate ligase(ADP-forming) | ATP + D-Glutamate + UDP-N-acetylmuramoyl-L-alanine → ADP + Phosphate + H+ + UDP-N-acetylmuramoyl-L-alanyl-D-glutamate | cytosol | 6.3.2.9 | - | -
UDP-N-acetylmuramate:L-alanine ligase (ADP-forming) | ATP + L-Alanine + UDP-MurNAc → ADP + Phosphate + H+ + UDP-N-acetylmuramoyl-L-alanine | cytosol | 6.3.2.8 | - | -